MapMan bin: Lipid metabolism > lipid trafficking > endoplasmic reticulum-plastid lipid transfer > TGD lipid importer complex > permease component TGD1
Species: Punica granatum
Database: MapMan bin assignment (PLAZA 5.0)
Identifier: 5.8.2.2.1
Parent bin: Lipid metabolism > lipid trafficking > endoplasmic reticulum-plastid lipid transfer > TGD lipid importer complex

Genes assigned to this bin (1):
- PGR083G2576
